A KEGG organism pathway
Organism: Emergencia sp. JLR.KK010 (Prokaryotes > Bacteria > Clostridia > Emergencia)
Projected from a reference pathway through KEGG orthologs, so not all of it need apply to this organism.
Only part of this genome's gene assignments is listed here.

[Genes]
V1225_08315: AMP-binding protein [K01897; EC 6.2.1.3]
V1225_01945: ABC transporter ATP-binding protein [K02032]
secA (V1225_02965): preprotein translocase subunit SecA [K03070; EC 7.4.2.8]
secE (V1225_00895): preprotein translocase subunit SecE [K03073]
secG (V1225_09475): preprotein translocase subunit SecG [K03075]
secY (V1225_04745): preprotein translocase subunit SecY [K03076]
ffh (V1225_07680): signal recognition particle subunit SRP54 [K03106; EC 3.6.5.4]
ftsY (V1225_09155): fused signal recognition particle receptor [K03110]
yajC (V1225_09670): preprotein translocase subunit YajC [K03210]
V1225_02515: YidC/Oxa1 family membrane protein insertase [K03217]
spo0A (V1225_10125): two-component system, response regulator, stage 0 sporulation protein A [K07699]
ribD (V1225_08380): diaminohydroxyphosphoribosylaminopyrimidine deaminase / 5-amino-6-(5-phosphoribosylamino)uracil reductase [K11752; EC 3.5.4.26, 1.1.1.193]
secF (V1225_09675): SecD/SecF fusion protein [K12257]

This pathway is Quorum sensing - Emergencia sp. JLR.KK010.
KEGG pathway emj02024
Class: Cellular Processes > Cellular community - prokaryotes
